Organism: Panicum hallii
Source: MapMan bin assignment (PLAZA 5.0)

Genes assigned to this bin (2):
- Pahal.3G041500
- Pahal.9G499700

MapMan bin: Cell cycle organisation > germline development > gamete fusion > gamete interaction factor (EC1)
Identifier: 13.7.2.4
Parent bin: Cell cycle organisation > germline development > gamete fusion
